Pyridoxal phosphate biosynthesis in Duffyella gerundensis AR

Genome GCF_020342335.1 (Gammaproteobacteria); 6 of 8 orthologous groups present.

- PdxB, 4-phosphoerythronate dehydrogenase (COG1052; EC 1.1.1.290): J9874_RS00055 (WP_225701215.1, 324 aa), J9874_RS07525 (WP_187486005.1, 330 aa)
- dxs, Deoxyxylulose-5-phosphate synthase (COG1154; EC 2.2.1.7): J9874_RS12265 (WP_209500419.1, 621 aa)
- pdxA, 4-hydroxy-L-threonine phosphate dehydrogenase PdxA (COG1995; EC 1.1.1.262): J9874_RS13595 (WP_225701004.1, 330 aa)
- pdxJ, Pyridoxine 5'-phosphate synthase PdxJ (COG0854; EC 2.6.99.2): J9874_RS03725 (WP_067432953.1, 243 aa)
- pdxK, Pyridoxal/pyridoxine/pyridoxamine kinase (COG2240; EC 2.7.1.35): J9874_RS08370 (WP_187488537.1, 286 aa)
- pdxH, Pyridoxine/pyridoxamine 5'-phosphate oxidase (COG0259; EC 1.4.3.5): J9874_RS08380 (WP_187486706.1, 218 aa), J9874_RS18845 (WP_225701814.1, 191 aa)
Not found in this genome: SNZ1 (COG0214), SNZ2 (COG0311)
